# Nutrient uptake > metal homeostasis > iron > long-distance iron transport

Organism: Beta vulgaris
Source: MapMan bin assignment (PLAZA 5.0)

Nutrient uptake > metal homeostasis > iron > long-distance iron transport > ferric-citrate complex transporter (FRD) (1):
EL10Ac2g04329

Nutrient uptake > metal homeostasis > iron > long-distance iron transport > ferric cation chelator protein (FPN) (3):
EL10As8g23831, EL10Ac7g16784, EL10Ac7g17016

Nutrient uptake > metal homeostasis > iron > long-distance iron transport > metal chelator nicotianamine transporter (TCR) (6):
EL10Ac6g13655, EL10Ac6g14542, EL10Ac6g14543, EL10Ac6g14544, EL10Ac6g14545, EL10Ac9g21333

Identifier: 25.4.2.5
Parent bin: Nutrient uptake > metal homeostasis > iron
Child terms with annotated genes: Nutrient uptake > metal homeostasis > iron > long-distance iron transport > ferric-citrate complex transporter (FRD) (1); Nutrient uptake > metal homeostasis > iron > long-distance iron transport > ferric cation chelator protein (FPN) (3); Nutrient uptake > metal homeostasis > iron > long-distance iron transport > metal chelator nicotianamine transporter (TCR) (6)
